Clusters of the STRING functional association network
Organism: Eucalyptus grandis

Cytosolic large ribosomal subunit: EUGRSUZ_K00006, EUGRSUZ_K03512, EUGRSUZ_J02975, EUGRSUZ_J02888, EUGRSUZ_I00708, EUGRSUZ_H00057, EUGRSUZ_H00743, EUGRSUZ_H03028, EUGRSUZ_H04737, A0A059BCM1, EUGRSUZ_E02329, EUGRSUZ_E02353, EUGRSUZ_D01098, EUGRSUZ_C00931, EUGRSUZ_B00159, EUGRSUZ_B03289, EUGRSUZ_B03574, EUGRSUZ_B03786, EUGRSUZ_B03850, EUGRSUZ_A01152, EUGRSUZ_A02495, EUGRSUZ_A02774
Mixed, incl. SWI/SNF complex, and Plus-3 domain: EUGRSUZ_K03476, A0A059AAJ5, EUGRSUZ_J02334, EUGRSUZ_J02395, EUGRSUZ_I00514, EUGRSUZ_I01261, EUGRSUZ_H03187, EUGRSUZ_H05066, EUGRSUZ_H05064, EUGRSUZ_G01725, EUGRSUZ_G02425, EUGRSUZ_G03371, EUGRSUZ_F01821, EUGRSUZ_F03799, EUGRSUZ_F03742, EUGRSUZ_F03812, EUGRSUZ_D00955, EUGRSUZ_D02305, EUGRSUZ_C00120, EUGRSUZ_B01100, EUGRSUZ_B02199
SWI/SNF complex, and GYF domain: EUGRSUZ_K03476, EUGRSUZ_J02334, EUGRSUZ_J02395, EUGRSUZ_I00514, EUGRSUZ_I01261, EUGRSUZ_H03187, EUGRSUZ_H05064, EUGRSUZ_G01725, EUGRSUZ_G02425, EUGRSUZ_G03371, EUGRSUZ_F01821, EUGRSUZ_F03799, EUGRSUZ_F03812, EUGRSUZ_D02305, EUGRSUZ_B01100, EUGRSUZ_B02199
SWI/SNF complex, and Snf2, ATP coupling domain: EUGRSUZ_K03476, EUGRSUZ_J02334, EUGRSUZ_I00514, EUGRSUZ_I01261, EUGRSUZ_H03187, EUGRSUZ_G02425, EUGRSUZ_G03371, EUGRSUZ_F01821, EUGRSUZ_F03799, EUGRSUZ_B01100, EUGRSUZ_B02199
SWI/SNF complex: EUGRSUZ_I00514, EUGRSUZ_H03187, EUGRSUZ_G02425, EUGRSUZ_F01821, EUGRSUZ_F03799
Cytosolic large ribosomal subunit: EUGRSUZ_K00006, EUGRSUZ_K03512, EUGRSUZ_J02975, EUGRSUZ_J02888, EUGRSUZ_I00708, EUGRSUZ_H03028, EUGRSUZ_H04737, A0A059BCM1, EUGRSUZ_E02329, EUGRSUZ_E02353, EUGRSUZ_C00931, EUGRSUZ_B03289, EUGRSUZ_B03786, EUGRSUZ_B03850, EUGRSUZ_A02495
Mixed, incl. Transcription factor AIG1-like, and Histone acetyltransferase activity: EUGRSUZ_L00161, EUGRSUZ_L00067, EUGRSUZ_L00048, EUGRSUZ_L00047, EUGRSUZ_L00046, EUGRSUZ_K01103, EUGRSUZ_K01555, EUGRSUZ_K02138, EUGRSUZ_J00190, EUGRSUZ_J01083, EUGRSUZ_J01461, EUGRSUZ_I00120, EUGRSUZ_H00344, EUGRSUZ_H01861, EUGRSUZ_H01656, EUGRSUZ_H02796, EUGRSUZ_H02303, EUGRSUZ_H04638, EUGRSUZ_G01174, EUGRSUZ_G01182, EUGRSUZ_G02128, EUGRSUZ_G02119, A0A059BLS0, EUGRSUZ_F02138, EUGRSUZ_F02157, EUGRSUZ_F03442, EUGRSUZ_F04062, EUGRSUZ_F04065, EUGRSUZ_E00691, EUGRSUZ_E00712, EUGRSUZ_E00932, EUGRSUZ_E02743, EUGRSUZ_D00509, EUGRSUZ_D00737, EUGRSUZ_D02237, EUGRSUZ_C00602, EUGRSUZ_C03895, EUGRSUZ_B00708, EUGRSUZ_B01318, EUGRSUZ_B01772, EUGRSUZ_B02945, EUGRSUZ_B03492, EUGRSUZ_A00102, EUGRSUZ_A01967, EUGRSUZ_A02230
Mixed, incl. Transcription factor AIG1-like, and Histone acetyltransferase activity: EUGRSUZ_L00161, EUGRSUZ_L00067, EUGRSUZ_L00048, EUGRSUZ_L00047, EUGRSUZ_L00046, EUGRSUZ_K01103, EUGRSUZ_K01555, EUGRSUZ_K02138, EUGRSUZ_J00190, EUGRSUZ_J01461, EUGRSUZ_I00120, EUGRSUZ_H00344, EUGRSUZ_H01861, EUGRSUZ_H01656, EUGRSUZ_H02796, EUGRSUZ_H02303, EUGRSUZ_H04638, EUGRSUZ_G01174, EUGRSUZ_G01182, EUGRSUZ_G02128, EUGRSUZ_G02119, EUGRSUZ_F02138, EUGRSUZ_F03442, EUGRSUZ_F04062, EUGRSUZ_F04065, EUGRSUZ_E00691, EUGRSUZ_E00712, EUGRSUZ_E00932, EUGRSUZ_E02743, EUGRSUZ_D00509, EUGRSUZ_D00737, EUGRSUZ_D02237, EUGRSUZ_B00708, EUGRSUZ_B01318, EUGRSUZ_B01772, EUGRSUZ_B02945, EUGRSUZ_B03492, EUGRSUZ_A00102, EUGRSUZ_A01967, EUGRSUZ_A02230
Mixed, incl. Transcription factor AIG1-like, and Protein-arginine omega-N asymmetric methyltransferase activity: EUGRSUZ_L00047, EUGRSUZ_L00046, EUGRSUZ_K01103, EUGRSUZ_K01555, EUGRSUZ_J00190, EUGRSUZ_H00344, EUGRSUZ_H01656, EUGRSUZ_H02796, EUGRSUZ_H02303, EUGRSUZ_H04638, EUGRSUZ_G01174, EUGRSUZ_G01182, EUGRSUZ_G02128, EUGRSUZ_F02138, EUGRSUZ_F04062, EUGRSUZ_E00712, EUGRSUZ_E00932, EUGRSUZ_E02743, EUGRSUZ_D00509, EUGRSUZ_D00737, EUGRSUZ_D02237, EUGRSUZ_B01318, EUGRSUZ_B02945, EUGRSUZ_B03492, EUGRSUZ_A00102, EUGRSUZ_A01967, EUGRSUZ_A02230
Mixed, incl. Transcription factor AIG1-like, and F-box protein At5g50450/At1g67340-like: EUGRSUZ_L00047, EUGRSUZ_L00046, EUGRSUZ_K01103, EUGRSUZ_K01555, EUGRSUZ_J00190, EUGRSUZ_H00344, EUGRSUZ_H02796, EUGRSUZ_H04638, EUGRSUZ_G01174, EUGRSUZ_G02128, EUGRSUZ_F02138, EUGRSUZ_E00712, EUGRSUZ_E00932, EUGRSUZ_E02743, EUGRSUZ_D00509, EUGRSUZ_D00737, EUGRSUZ_B01318, EUGRSUZ_B02945, EUGRSUZ_B03492, EUGRSUZ_A00102, EUGRSUZ_A01967, EUGRSUZ_A02230
Mixed, incl. Ribosomal_L31e, and Ribosomal_L19e: EUGRSUZ_K03512, EUGRSUZ_J02975, EUGRSUZ_J02888, EUGRSUZ_I00708, EUGRSUZ_H03028, EUGRSUZ_H04737, EUGRSUZ_E02329, EUGRSUZ_C00931, EUGRSUZ_B03786, EUGRSUZ_B03850
Mixed, incl. Transcription factor AIG1-like, and F-box protein At5g50450/At1g67340-like: EUGRSUZ_K01103, EUGRSUZ_K01555, EUGRSUZ_J00190, EUGRSUZ_H00344, EUGRSUZ_H02796, EUGRSUZ_H04638, EUGRSUZ_G02128, EUGRSUZ_F02138, EUGRSUZ_E00712, EUGRSUZ_E02743, EUGRSUZ_D00509, EUGRSUZ_D00737, EUGRSUZ_B02945, EUGRSUZ_B03492, EUGRSUZ_A00102, EUGRSUZ_A02230
Mixed, incl. Transcription factor AIG1-like, and F-box protein At5g50450/At1g67340-like: EUGRSUZ_K01103, EUGRSUZ_J00190, EUGRSUZ_H00344, EUGRSUZ_H02796, EUGRSUZ_H04638, EUGRSUZ_F02138, EUGRSUZ_E00712, EUGRSUZ_E02743, EUGRSUZ_D00737, EUGRSUZ_B03492, EUGRSUZ_A00102
F-box protein At5g50450/At1g67340-like, and Transcription factor AIG1-like: EUGRSUZ_K01103, EUGRSUZ_H04638, EUGRSUZ_F02138, EUGRSUZ_D00737, EUGRSUZ_B03492, EUGRSUZ_A00102
Mixed, incl. Ribosomal_L31e, and Ribosomal_L19e: EUGRSUZ_K03512, EUGRSUZ_J02888, EUGRSUZ_I00708, EUGRSUZ_H04737, EUGRSUZ_C00931
Mixed, incl. Histone acetyltransferase activity, and NAD-dependent protein deacetylase activity: EUGRSUZ_L00161, EUGRSUZ_L00067, EUGRSUZ_L00048, EUGRSUZ_K02138, EUGRSUZ_J01461, EUGRSUZ_I00120, EUGRSUZ_H01861, EUGRSUZ_F03442, EUGRSUZ_F04065, EUGRSUZ_E00691, EUGRSUZ_B01772
Mixed, incl. NAD-dependent protein deacetylase activity, and Histone acetyltransferase Rtt109/CBP: EUGRSUZ_L00161, EUGRSUZ_L00067, EUGRSUZ_L00048, EUGRSUZ_J01461, EUGRSUZ_I00120
Histone H3-K36 trimethylation, and Transmembrane protein 135: A0A058ZZ03, EUGRSUZ_K00839, A0A059A142, EUGRSUZ_E03952, EUGRSUZ_B00022
RNA Polymerase II Promoter Escape, and RNA polymerase Rpb1, domain 1: EUGRSUZ_K01636, EUGRSUZ_K02247, EUGRSUZ_K03375, EUGRSUZ_J00105, EUGRSUZ_J00597, EUGRSUZ_J00945, EUGRSUZ_J01409, EUGRSUZ_J01182, EUGRSUZ_J01752, EUGRSUZ_J01999, EUGRSUZ_J02029, EUGRSUZ_J02343, EUGRSUZ_J02976, EUGRSUZ_I00318, EUGRSUZ_I00261, EUGRSUZ_I02304, EUGRSUZ_H00421, EUGRSUZ_H00644, EUGRSUZ_H01039, EUGRSUZ_H01265, EUGRSUZ_H03167, EUGRSUZ_H03254, EUGRSUZ_H02666, EUGRSUZ_H02672, EUGRSUZ_H03255, EUGRSUZ_H03488, EUGRSUZ_G01370, EUGRSUZ_G01112, EUGRSUZ_G02614, EUGRSUZ_G02813, EUGRSUZ_G03369, EUGRSUZ_F00436, EUGRSUZ_F01570, EUGRSUZ_F01846, EUGRSUZ_F03013, EUGRSUZ_E00483, EUGRSUZ_E00638, EUGRSUZ_E01579, EUGRSUZ_E02520, EUGRSUZ_E03313, EUGRSUZ_E03123, EUGRSUZ_E03323, EUGRSUZ_E03951, EUGRSUZ_D00945, EUGRSUZ_D01884, EUGRSUZ_C00069, EUGRSUZ_C00243, EUGRSUZ_C01278, EUGRSUZ_C02278, EUGRSUZ_C02513, EUGRSUZ_B00390, EUGRSUZ_B00695, EUGRSUZ_B01798, EUGRSUZ_B01773, EUGRSUZ_A00023, EUGRSUZ_A00032, EUGRSUZ_A00550, A0A059DDA4, EUGRSUZ_A02331
RNA Polymerase II Promoter Escape, and RNA polymerase Rpb1, domain 1: EUGRSUZ_K01636, EUGRSUZ_K02247, EUGRSUZ_K03375, EUGRSUZ_J00597, EUGRSUZ_J00945, EUGRSUZ_J01409, EUGRSUZ_J01182, EUGRSUZ_J01752, EUGRSUZ_J01999, EUGRSUZ_J02029, EUGRSUZ_J02343, EUGRSUZ_J02976, EUGRSUZ_I00318, EUGRSUZ_I02304, EUGRSUZ_H00421, EUGRSUZ_H00644, EUGRSUZ_H01039, EUGRSUZ_H01265, EUGRSUZ_H03254, EUGRSUZ_H02666, EUGRSUZ_H02672, EUGRSUZ_H03488, EUGRSUZ_G01370, EUGRSUZ_G01112, EUGRSUZ_G02614, EUGRSUZ_G02813, EUGRSUZ_G03369, EUGRSUZ_F00436, EUGRSUZ_F01570, EUGRSUZ_F01846, EUGRSUZ_F03013, EUGRSUZ_E00483, EUGRSUZ_E00638, EUGRSUZ_E01579, EUGRSUZ_E03313, EUGRSUZ_E03123, EUGRSUZ_E03323, EUGRSUZ_E03951, EUGRSUZ_D00945, EUGRSUZ_D01884, EUGRSUZ_C00069, EUGRSUZ_C00243, EUGRSUZ_C01278, EUGRSUZ_C02278, EUGRSUZ_C02513, EUGRSUZ_B00390, EUGRSUZ_B00695, EUGRSUZ_B01798, EUGRSUZ_B01773, EUGRSUZ_A00023, EUGRSUZ_A00032, EUGRSUZ_A00550, A0A059DDA4, EUGRSUZ_A02331
Basal transcription factors, and Transcription factor TFIIE complex: EUGRSUZ_K02247, EUGRSUZ_K03375, EUGRSUZ_J00597, EUGRSUZ_J00945, EUGRSUZ_J01409, EUGRSUZ_J01752, EUGRSUZ_J02029, EUGRSUZ_J02343, EUGRSUZ_H00644, EUGRSUZ_H01265, EUGRSUZ_H02666, EUGRSUZ_H03488, EUGRSUZ_G01112, EUGRSUZ_G02813, EUGRSUZ_F00436, EUGRSUZ_F01846, EUGRSUZ_E00483, EUGRSUZ_E00638, EUGRSUZ_E01579, EUGRSUZ_E03123, EUGRSUZ_E03323, EUGRSUZ_E03951, EUGRSUZ_D01884, EUGRSUZ_C00243, EUGRSUZ_C02513, EUGRSUZ_B00390, EUGRSUZ_B00695, EUGRSUZ_B01773, EUGRSUZ_A02331
Basal transcription factors: EUGRSUZ_K02247, EUGRSUZ_K03375, EUGRSUZ_J00597, EUGRSUZ_J00945, EUGRSUZ_J01409, EUGRSUZ_J01752, EUGRSUZ_J02029, EUGRSUZ_J02343, EUGRSUZ_H01265, EUGRSUZ_H02666, EUGRSUZ_G01112, EUGRSUZ_G02813, EUGRSUZ_F00436, EUGRSUZ_F01846, EUGRSUZ_E00483, EUGRSUZ_E00638, EUGRSUZ_E03123, EUGRSUZ_E03323, EUGRSUZ_E03951, EUGRSUZ_D01884, EUGRSUZ_C00243, EUGRSUZ_B00390, EUGRSUZ_B00695, EUGRSUZ_A02331
Transcription factor TFIIH core complex, and Transcription factor TFIIE complex: EUGRSUZ_K02247, EUGRSUZ_K03375, EUGRSUZ_J00945, EUGRSUZ_J01409, EUGRSUZ_J02343, EUGRSUZ_G01112, EUGRSUZ_E00483, EUGRSUZ_E00638, EUGRSUZ_E03123, EUGRSUZ_E03323, EUGRSUZ_C00243, EUGRSUZ_B00695
Transcription factor TFIIH core complex, and ATP-dependent helicase Rad3/Chl1-like: EUGRSUZ_K02247, EUGRSUZ_K03375, EUGRSUZ_J00945, EUGRSUZ_J01409, EUGRSUZ_G01112, EUGRSUZ_C00243
Mixed, incl. Transcription factor TFIIF complex, and Transcription factor TFIIA complex: EUGRSUZ_J00597, EUGRSUZ_J01752, EUGRSUZ_J02029, EUGRSUZ_H01265, EUGRSUZ_H02666, EUGRSUZ_G02813, EUGRSUZ_F00436, EUGRSUZ_F01846, EUGRSUZ_E03951, EUGRSUZ_D01884, EUGRSUZ_A02331
Transcription factor TFIIA complex, and Transcription factor TFIIF complex: EUGRSUZ_J02029, EUGRSUZ_G02813, EUGRSUZ_F00436, EUGRSUZ_E03951, EUGRSUZ_D01884
RNA polymerase II, core complex, and Transcription elongation factor, TFIIS: EUGRSUZ_K01636, EUGRSUZ_J01182, EUGRSUZ_J01999, EUGRSUZ_I00318, EUGRSUZ_I02304, EUGRSUZ_H00421, EUGRSUZ_H02672, EUGRSUZ_G01370, EUGRSUZ_G02614, EUGRSUZ_G03369, EUGRSUZ_F01570, EUGRSUZ_E03313, EUGRSUZ_D00945, EUGRSUZ_C00069, EUGRSUZ_C01278, EUGRSUZ_C02278, EUGRSUZ_B01798, EUGRSUZ_A00023, EUGRSUZ_A00550, A0A059DDA4
RNA polymerase II, core complex, and DNA-directed RNA polymerase II subunit Rpb4-like: EUGRSUZ_K01636, EUGRSUZ_J01182, EUGRSUZ_J01999, EUGRSUZ_I00318, EUGRSUZ_H00421, EUGRSUZ_H02672, EUGRSUZ_G01370, EUGRSUZ_G02614, EUGRSUZ_G03369, EUGRSUZ_D00945, EUGRSUZ_C01278, EUGRSUZ_C02278, EUGRSUZ_B01798, EUGRSUZ_A00023, EUGRSUZ_A00550
RNA polymerase II, core complex: EUGRSUZ_I00318, EUGRSUZ_H00421, EUGRSUZ_H02672, EUGRSUZ_G01370, EUGRSUZ_G02614, EUGRSUZ_G03369, EUGRSUZ_C01278, EUGRSUZ_C02278, EUGRSUZ_A00023, EUGRSUZ_A00550
RNA polymerase II, core complex: EUGRSUZ_I00318, EUGRSUZ_H00421, EUGRSUZ_G01370, EUGRSUZ_G03369, EUGRSUZ_C02278
Transcription factor TFIID complex: EUGRSUZ_K00716, EUGRSUZ_K02056, EUGRSUZ_K02653, EUGRSUZ_I02627, EUGRSUZ_H02488, EUGRSUZ_G01564, EUGRSUZ_G03389, EUGRSUZ_F00646, EUGRSUZ_F02266, EUGRSUZ_F03174, EUGRSUZ_C00116, EUGRSUZ_C02521, EUGRSUZ_C02661, EUGRSUZ_B03202, EUGRSUZ_B03612
Transcription factor TFIID complex: EUGRSUZ_K00716, EUGRSUZ_K02056, EUGRSUZ_K02653, EUGRSUZ_I02627, EUGRSUZ_G01564, EUGRSUZ_C00116, EUGRSUZ_C02521, EUGRSUZ_C02661, EUGRSUZ_B03202, EUGRSUZ_B03612
Transcription factor TFIID complex: EUGRSUZ_K02653, EUGRSUZ_I02627, EUGRSUZ_C02661, EUGRSUZ_B03202, EUGRSUZ_B03612
Transcription elongation factor complex, and Regulation of DNA-templated transcription, elongation: A0A059A1H3, EUGRSUZ_K01915, EUGRSUZ_K02273, EUGRSUZ_K02520, EUGRSUZ_K02998, A0A059AD23, EUGRSUZ_J01613, EUGRSUZ_I01920, EUGRSUZ_I02691, EUGRSUZ_H03443, EUGRSUZ_F01372, EUGRSUZ_F02745, EUGRSUZ_F02814, EUGRSUZ_F03078, EUGRSUZ_E00221, EUGRSUZ_E00807, EUGRSUZ_E03353, EUGRSUZ_E03207, EUGRSUZ_E03347, EUGRSUZ_D00579, EUGRSUZ_D01929, EUGRSUZ_D01792, EUGRSUZ_C00824, EUGRSUZ_C01735, EUGRSUZ_C01716, EUGRSUZ_B02475, A0A059DDS5
Transcription elongation factor complex, and Domain in the N-terminus of transcription elongation factor S-II (and elsewhere): A0A059A1H3, EUGRSUZ_K02520, A0A059AD23, EUGRSUZ_J01613, EUGRSUZ_I01920, EUGRSUZ_I02691, EUGRSUZ_H03443, EUGRSUZ_F02745, EUGRSUZ_F02814, EUGRSUZ_F03078, EUGRSUZ_E00221, EUGRSUZ_E00807, EUGRSUZ_E03353, EUGRSUZ_E03207, EUGRSUZ_D00579, EUGRSUZ_D01929, EUGRSUZ_C00824, EUGRSUZ_C01735, EUGRSUZ_B02475, A0A059DDS5
Transcription elongation factor complex: A0A059A1H3, EUGRSUZ_K02520, A0A059AD23, EUGRSUZ_J01613, EUGRSUZ_I01920, EUGRSUZ_H03443, EUGRSUZ_F02745, EUGRSUZ_F03078, EUGRSUZ_E00221, EUGRSUZ_E03353, EUGRSUZ_E03207, EUGRSUZ_D00579, EUGRSUZ_D01929, EUGRSUZ_C00824, EUGRSUZ_B02475
Cdc73/Paf1 complex, and FACT complex: A0A059A1H3, EUGRSUZ_K02520, EUGRSUZ_J01613, EUGRSUZ_I01920, EUGRSUZ_H03443, EUGRSUZ_F02745, EUGRSUZ_F03078, EUGRSUZ_E00221, EUGRSUZ_E03353, EUGRSUZ_C00824
Cdc73/Paf1 complex: EUGRSUZ_K02520, EUGRSUZ_H03443, EUGRSUZ_F03078, EUGRSUZ_E03353, EUGRSUZ_C00824
RNA polymerase III complex, and RNA Polymerase I Transcription Initiation: EUGRSUZ_L01842, EUGRSUZ_L01795, EUGRSUZ_E03439, EUGRSUZ_K00171, EUGRSUZ_K00269, EUGRSUZ_K01811, EUGRSUZ_J01004, EUGRSUZ_J02108, EUGRSUZ_J02557, EUGRSUZ_H00960, EUGRSUZ_H01260, EUGRSUZ_H03416, EUGRSUZ_H03897, EUGRSUZ_G01038, EUGRSUZ_G01035, EUGRSUZ_G01221, EUGRSUZ_G03213, EUGRSUZ_F01771, EUGRSUZ_F02088, EUGRSUZ_F02832, EUGRSUZ_F03167, EUGRSUZ_F04451, EUGRSUZ_E00855, EUGRSUZ_E00987, EUGRSUZ_E03559, EUGRSUZ_C01258, EUGRSUZ_C02179, EUGRSUZ_C03553, EUGRSUZ_B01492, EUGRSUZ_A00030, EUGRSUZ_A00795, A0A059DCX6, A0A059DDD3, EUGRSUZ_A01623, EUGRSUZ_A02144
RNA polymerase III complex: EUGRSUZ_L01795, EUGRSUZ_E03439, EUGRSUZ_K00171, EUGRSUZ_K00269, EUGRSUZ_J01004, EUGRSUZ_J02108, EUGRSUZ_H01260, EUGRSUZ_H03416, EUGRSUZ_G01038, EUGRSUZ_G01221, EUGRSUZ_F01771, EUGRSUZ_F04451, EUGRSUZ_E00987, EUGRSUZ_E03559, EUGRSUZ_C02179, EUGRSUZ_C03553, EUGRSUZ_B01492, EUGRSUZ_A00795, A0A059DCX6, A0A059DDD3, EUGRSUZ_A01623, EUGRSUZ_A02144
